Organism: Trinickia terrae. Proteins placed by automatic annotation (unreviewed entries).

Sub-pathway: 3,4-dihydroxybenzoate from 3-dehydroquinate
Step 2 of 2: 3-dehydroshikimate dehydratase (EC 4.2.1.118). Genes: FAZ69_02945 (A0A4V5PLK7)
  3-dehydroshikimate = 3,4-dihydroxybenzoate + H2O [RHEA:24848]

Pathway: 3,4-dihydroxybenzoate biosynthesis (aromatic compound metabolism) in Trinickia terrae.
